Pathway: Peptidoglycan biosynthesis - Candidatus Bodocaedibacter vickermanii
KEGG pathway pbal00550
Organism: Candidatus Bodocaedibacter vickermanii (Prokaryotes > Bacteria > Alphaproteobacteria > Bodocaedibacter)
The steps and any description are KEGG's general ones. This genome's genes are matched to them by orthology.
Only part of this genome's gene assignments is listed here.
Class: Metabolism > Glycan biosynthesis and metabolism

Peptidoglycan is a macromolecule made of long aminosugar strands cross-linked by short peptides. It forms the cell wall in bacteria surrounding the cytoplasmic membrane. The glycan strands are typically comprised of repeating N-acetylglucosamine (GlcNAc) and N-acetylmuramic acid (MurNAc) disaccharides. Each MurNAc is linked to a peptide of three to five amino acid residues. Disaccharide subunits are first assembled on the cytoplasmic side of the bacterial membrane on a polyisoprenoid anchor (lipid I and II). Polymerization of disaccharide subunits by transglycosylases and cross-linking of glycan strands by transpeptidases occur on the other side of the membrane. Bacterial cell wall biosynthesis inhibitors form a major class of antibiotics.

## Reactions
- UDP-N-acetyl-alpha-D-glucosamine => UDP-N-acetyl-3-(1-carboxyvinyl)-D-glucosamine. Phosphoenolpyruvate + UDP-N-acetyl-alpha-D-glucosamine <=> UDP-N-acetyl-3-(1-carboxyvinyl)-D-glucosamine + Orthophosphate (R00660, EC 2.5.1.7). Catalysed by UDP-N-acetylglucosamine 1-carboxyvinyltransferase: murA (CPBP_00495).
- UDP-N-acetyl-3-(1-carboxyvinyl)-D-glucosamine => UDP-N-acetylmuramate. UDP-N-acetylmuramate + NAD+ <=> UDP-N-acetyl-3-(1-carboxyvinyl)-D-glucosamine + NADH + H+ (R03191, EC 1.3.1.98). Catalysed by UDP-N-acetylmuramate dehydrogenase: murB (CPBP_01104).
- UDP-N-acetylmuramate => UDP-N-acetylmuramoyl-L-alanine. ATP + UDP-N-acetylmuramate + L-Alanine <=> ADP + Orthophosphate + UDP-N-acetylmuramoyl-L-alanine (R03193, EC 6.3.2.8). Catalysed by UDP-N-acetylmuramate--alanine ligase: murC (CPBP_01241).
- UDP-N-acetylmuramoyl-L-alanine => UDP-N-acetylmuramoyl-L-alanyl-D-glutamate. ATP + UDP-N-acetylmuramoyl-L-alanine + D-Glutamate <=> ADP + Orthophosphate + UDP-N-acetylmuramoyl-L-alanyl-D-glutamate (R02783, EC 6.3.2.9). Catalysed by UDP-N-acetylmuramoylalanine--D-glutamate ligase: murD (CPBP_01238).
- UDP-N-acetylmuramoyl-L-alanyl-gamma-D-glutamyl-L-lysine + D-Alanyl-D-alanine => UDPMurNAc(oyl-L-Ala-D-gamma-Glu-L-Lys-D-Ala-D-Ala). ATP + UDP-N-acetylmuramoyl-L-alanyl-gamma-D-glutamyl-L-lysine + D-Alanyl-D-alanine <=> ADP + Orthophosphate + UDPMurNAc(oyl-L-Ala-D-gamma-Glu-L-Lys-D-Ala-D-Ala) (R04573, EC 6.3.2.10). Catalysed by UDP-N-acetylmuramoyl-tripeptide--D-alanyl-D-alanine ligase: murF (CPBP_00461).
- UDPMurNAc(oyl-L-Ala-D-gamma-Glu-L-Lys-D-Ala-D-Ala) + di-trans,poly-cis-Undecaprenyl phosphate => MurAc(oyl-L-Ala-D-gamma-Glu-L-Lys-D-Ala-D-Ala)-diphospho-undecaprenol. UDPMurNAc(oyl-L-Ala-D-gamma-Glu-L-Lys-D-Ala-D-Ala) + di-trans,poly-cis-Undecaprenyl phosphate <=> UMP + MurAc(oyl-L-Ala-D-gamma-Glu-L-Lys-D-Ala-D-Ala)-diphospho-undecaprenol (R05629, EC 2.7.8.13). Catalysed by phospho-N-acetylmuramoyl-pentapeptide-transferase: mraY (CPBP_01237).
- MurAc(oyl-L-Ala-D-gamma-Glu-L-Lys-D-Ala-D-Ala)-diphospho-undecaprenol => Undecaprenyl-diphospho-N-acetylmuramoyl-(N-acetylglucosamine)-L-alanyl-gamma-D-glutamyl-L-lysyl-D-alanyl-D-alanine. MurAc(oyl-L-Ala-D-gamma-Glu-L-Lys-D-Ala-D-Ala)-diphospho-undecaprenol + UDP-N-acetyl-alpha-D-glucosamine <=> Undecaprenyl-diphospho-N-acetylmuramoyl-(N-acetylglucosamine)-L-alanyl-gamma-D-glutamyl-L-lysyl-D-alanyl-D-alanine + UDP (R05662, EC 2.4.1.227). Catalysed by UDP-N-acetylglucosamine--N-acetylmuramyl-(pentapeptide) pyrophosphoryl-undecaprenol N-acetylglucosamine transferase: murG (CPBP_01240).
- UDP-N-acetylmuramoyl-L-alanyl-D-glutamate => UDP-N-acetylmuramoyl-L-alanyl-gamma-D-glutamyl-meso-2,6-diaminopimelate. ATP + UDP-N-acetylmuramoyl-L-alanyl-D-glutamate + meso-2,6-Diaminoheptanedioate <=> ADP + Orthophosphate + UDP-N-acetylmuramoyl-L-alanyl-gamma-D-glutamyl-meso-2,6-diaminopimelate (R02788, EC 6.3.2.13). Catalysed by UDP-N-acetylmuramoyl-L-alanyl-D-glutamate--2,6-diaminopimelate ligase: murE (CPBP_00462).
- UDP-N-acetylmuramoyl-L-alanyl-gamma-D-glutamyl-meso-2,6-diaminopimelate + D-Alanyl-D-alanine => UDP-N-acetylmuramoyl-L-alanyl-D-glutamyl-6-carboxy-L-lysyl-D-alanyl-D-alanine. ATP + UDP-N-acetylmuramoyl-L-alanyl-gamma-D-glutamyl-meso-2,6-diaminopimelate + D-Alanyl-D-alanine <=> ADP + Orthophosphate + UDP-N-acetylmuramoyl-L-alanyl-D-glutamyl-6-carboxy-L-lysyl-D-alanyl-D-alanine (R04617, EC 6.3.2.10). Catalysed by UDP-N-acetylmuramoyl-tripeptide--D-alanyl-D-alanine ligase: murF.
- UDP-N-acetylmuramoyl-L-alanyl-D-glutamyl-6-carboxy-L-lysyl-D-alanyl-D-alanine + di-trans,poly-cis-Undecaprenyl phosphate => Undecaprenyl-diphospho-N-acetylmuramoyl-L-alanyl-D-glutamyl-meso-2,6-diaminopimeloyl-D-alanyl-D-alanine. UDP-N-acetylmuramoyl-L-alanyl-D-glutamyl-6-carboxy-L-lysyl-D-alanyl-D-alanine + di-trans,poly-cis-Undecaprenyl phosphate <=> UMP + Undecaprenyl-diphospho-N-acetylmuramoyl-L-alanyl-D-glutamyl-meso-2,6-diaminopimeloyl-D-alanyl-D-alanine (R05630, EC 2.7.8.13). Catalysed by phospho-N-acetylmuramoyl-pentapeptide-transferase: mraY.
- Undecaprenyl-diphospho-N-acetylmuramoyl-L-alanyl-D-glutamyl-meso-2,6-diaminopimeloyl-D-alanyl-D-alanine => Undecaprenyl-diphospho-N-acetylmuramoyl-(N-acetylglucosamine)-L-alanyl-D-glutamyl-meso-2,6-diaminopimeloyl-D-alanyl-D-alanine. Undecaprenyl-diphospho-N-acetylmuramoyl-L-alanyl-D-glutamyl-meso-2,6-diaminopimeloyl-D-alanyl-D-alanine + UDP-N-acetyl-alpha-D-glucosamine <=> Undecaprenyl-diphospho-N-acetylmuramoyl-(N-acetylglucosamine)-L-alanyl-D-glutamyl-meso-2,6-diaminopimeloyl-D-alanyl-D-alanine + UDP (R05032, EC 2.4.1.227). Catalysed by UDP-N-acetylglucosamine--N-acetylmuramyl-(pentapeptide) pyrophosphoryl-undecaprenol N-acetylglucosamine transferase: murG.
- UDP-N-acetyl-3-(1-carboxyvinyl)-D-glucosamine => UDP-N-acetylmuramate. UDP-N-acetylmuramate + NADP+ <=> UDP-N-acetyl-3-(1-carboxyvinyl)-D-glucosamine + NADPH + H+ (R03192, EC 1.3.1.98). Catalysed by UDP-N-acetylmuramate dehydrogenase: murB.
- D-Alanine <=> D-Alanyl-D-alanine. ATP + 2 D-Alanine <=> ADP + Orthophosphate + D-Alanyl-D-alanine (R01150, EC 6.3.2.4). Catalysed by D-alanine-D-alanine ligase: ddlA (CPBP_00272).
- trans,trans-Farnesyl diphosphate => di-trans,poly-cis-Undecaprenyl diphosphate. trans,trans-Farnesyl diphosphate + 8 Isopentenyl diphosphate <=> di-trans,poly-cis-Undecaprenyl diphosphate + 8 Diphosphate (R06447, EC 2.5.1.31). Catalysed by undecaprenyl diphosphate synthase: uppS (CPBP_00489).
- di-trans,poly-cis-Undecaprenyl diphosphate => di-trans,poly-cis-Undecaprenyl phosphate. di-trans,poly-cis-Undecaprenyl diphosphate + H2O <=> di-trans,poly-cis-Undecaprenyl phosphate + Orthophosphate (R05627, EC 3.6.1.27). Catalysed by undecaprenyl-diphosphatase: uppP (CPBP_00113).

## Other genes on the map
- ftsI (CPBP_00450): cell division protein FtsI (penicillin-binding protein 3) [K03587; EC 3.4.16.4]
- ftsW (CPBP_01239): peptidoglycan glycosyltransferase [K03588; EC 2.4.99.28]
- mrcA (CPBP_00569): penicillin-binding protein 1A [K05366; EC 2.4.99.28, 3.4.16.4]
- pbpF (CPBP_01071): penicillin-binding protein 1A [K05366; EC 2.4.99.28, 3.4.16.4]
- mrdA (CPBP_01098): penicillin-binding protein 2 [K05515; EC 3.4.16.4]
- mrdB (CPBP_00325): peptidoglycan glycosyltransferase [K05837; EC 2.4.99.28]
- dacC (CPBP_00235): serine-type D-Ala-D-Ala carboxypeptidase (penicillin-binding protein 5/6) [K07258; EC 3.4.16.4]
- dacF (CPBP_00836): serine-type D-Ala-D-Ala carboxypeptidase (penicillin-binding protein 5/6) [K07258; EC 3.4.16.4]
